Organism: Homo sapiens
Evidence: text mining, prediction, high-throughput screens or automatic expansion of pathway diagrams; not curated as such by hand

Text-mined or predicted regulation:
- Transcription factors without a cited paper, each regulates transcription of [this gene product]: CEBPA, EGR1, ETS1, FOS, FOXA1, GATA3, MITF, PRDM14, SOX2 [PAZAR, DoRothEA confidence D]; STAT1 [ARACNe-GTEx, PAZAR, DoRothEA confidence D]; TFAP2C [JASPAR, PAZAR, DoRothEA confidence C]
- Phosphorylation at Ser168 by AUTS2 [REACH; PMID 31301850]

Target: RNF2
Identifier: Q99496
Protein name: E3 ubiquitin-protein ligase RING2